Atrazine degradation - Svornostia abyssi
KEGG pathway pbaj00791
Organism: Svornostia abyssi (Prokaryotes > Bacteria > Actinomycetota > Svornostia)
Derived from the reference map by orthology, which does not show that the pathway is active here.
Class: Metabolism > Xenobiotics biodegradation and metabolism

Reactions:
  Urea => CO2. Urea + H2O <=> CO2 + 2 Ammonia (R00131, EC 3.5.1.5). Catalysed by urease subunit alpha: LRS13_11990; urease subunit beta: LRS13_11985; urease subunit gamma: LRS13_11980.
  Urea => Urea-1-carboxylate. ATP + Urea + HCO3- <=> ADP + Orthophosphate + Urea-1-carboxylate (R00774, EC 6.3.4.6). Catalysed by urea/guanidine carboxylase: LRS13_02945.
  Urea-1-carboxylate => CO2. Urea-1-carboxylate + H2O <=> 2 CO2 + 2 Ammonia (R00005, EC 3.5.1.54). Catalysed by allophanate hydrolase: atzF (LRS13_02950).
  Urea => HCO3-. Urea + 2 H2O <=> HCO3- + 2 Ammonia (R13420, EC 3.5.1.5). Catalysed by urease subunit alpha: LRS13_11990; urease subunit beta: LRS13_11985; urease subunit gamma: LRS13_11980.
  Biuret => Urea-1-carboxylate. Biuret + H2O <=> Urea-1-carboxylate + Ammonia (R05563, EC 3.5.1.84). Catalysed by biuret amidohydrolase: LRS13_10965.
  ATP + Guanidine + HCO3- <=> ADP + Orthophosphate + Carboxyguanidine (R13626, EC 6.3.4.26). Catalysed by urea/guanidine carboxylase: LRS13_02945.
  Carboxyguanidine + H2O <=> Urea-1-carboxylate + Ammonia (R13628, EC 3.5.1.140). Catalysed by carboxyguanidine deiminase: LRS13_02935; carboxyguanidine deiminase: LRS13_02940.
  Triuret + H2O <=> 1-Carboxybiuret + Ammonia (R13636, EC 3.5.2.-). Catalysed by triuret hydrolase: LRS13_09015.
